A KEGG organism pathway
Organism: Thiomicrorhabdus xiamenensis (Prokaryotes > Bacteria > other Gammaproteobacteria > Thiomicrorhabdus)
Genes are placed on KEGG's reference pathway by orthology. The organism may not use every step.

Reactions
Urea => CO2. Urea + H2O <=> CO2 + 2 Ammonia (R00131, EC 3.5.1.5). Catalysed by urease subunit alpha: ureC (HQN79_09795); urease subunit beta: HQN79_09800; urease subunit gamma: ureA (HQN79_09805).
Urea => Urea-1-carboxylate. ATP + Urea + HCO3- <=> ADP + Orthophosphate + Urea-1-carboxylate (R00774, EC 6.3.4.6). Catalysed by urea/guanidine carboxylase: uca (HQN79_03000).
Urea-1-carboxylate => CO2. Urea-1-carboxylate + H2O <=> 2 CO2 + 2 Ammonia (R00005, EC 3.5.1.54). Catalysed by allophanate hydrolase: atzF (HQN79_03005).
Urea => HCO3-. Urea + 2 H2O <=> HCO3- + 2 Ammonia (R13420, EC 3.5.1.5). Catalysed by urease subunit alpha: ureC; urease subunit beta: HQN79_09800; urease subunit gamma: ureA.
ATP + Guanidine + HCO3- <=> ADP + Orthophosphate + Carboxyguanidine (R13626, EC 6.3.4.26). Catalysed by urea/guanidine carboxylase: uca.

Name of this pathway: Atrazine degradation - Thiomicrorhabdus xiamenensis
KEGG pathway txa00791
Class: Metabolism > Xenobiotics biodegradation and metabolism
